L-phenylalanine biosynthesis in Thalassobacillus cyri

Class: Amino-acid biosynthesis. Proteins placed by automatic annotation (unreviewed entries).

Sub-pathway: phenylpyruvate from prephenate
Step 1 of 1: prephenate dehydratase (EC 4.2.1.51). Genes: pheA (SAMN05421743_11111, A0A1H4FDG0)
  prephenate + H(+) = 3-phenylpyruvate + CO2 + H2O [RHEA:21648]
